# RNA processing > RNA modification > tRNA methylation > tRNA guanosine-methyltransferase (TRM10)

Organism: Cenchrus purpureus
Source: MapMan bin assignment (PLAZA 5.0)

Genes assigned to this bin (3):
- GWHGAORA025102
- GWHGAORA060542
- GWHGAORA060574

Identifier: 16.5.7.11
Parent bin: RNA processing > RNA modification > tRNA methylation
